Glycerol degradation via glycerol kinase pathway in Corynebacterium oculi

Class: Polyol metabolism. Proteins placed by automatic annotation (unreviewed entries).

Sub-pathway: sn-glycerol 3-phosphate from glycerol
Step 1 of 1: glycerol kinase (EC 2.7.1.30). Genes: glpK (Cocul_02340, A0A0Q0U7J6)
  glycerol + ATP = sn-glycerol 3-phosphate + ADP + H(+) [RHEA:21644]
